Thiamine diphosphate biosynthesis in Streptomyces griseomycini

Class: Cofactor biosynthesis. Proteins placed by automatic annotation (unreviewed entries).

Sub-pathway: 4-amino-2-methyl-5-diphosphomethylpyrimidine from 5-amino-1-(5-phospho-D-ribosyl)imidazole
Step 2 of 3: hydroxymethylpyrimidine kinase (EC 2.7.1.49); phosphooxymethylpyrimidine kinase (EC 2.7.4.7). Genes: FHS37_006338 (A0A7W7PW06)
  4-amino-5-hydroxymethyl-2-methylpyrimidine + ATP = 4-amino-2-methyl-5-(phosphooxymethyl)pyrimidine + ADP + H(+) [RHEA:23096]
  4-amino-2-methyl-5-(phosphooxymethyl)pyrimidine + ATP = 4-amino-2-methyl-5-(diphosphooxymethyl)pyrimidine + ADP [RHEA:19893]

Sub-pathway: thiamine phosphate from 4-amino-2-methyl-5-diphosphomethylpyrimidine and 4-methyl-5-(2-phosphoethyl)-thiazole
Step 1 of 1: thiamine phosphate synthase (EC 2.5.1.3). Genes: thiE (FHS37_000344, A0A7W7PPA5)
  2-[(2R,5Z)-2-carboxy-4-methylthiazol-5(2H)-ylidene]ethyl phosphate + 4-amino-2-methyl-5-(diphosphooxymethyl)pyrimidine + 2 H(+) = thiamine phosphate + CO2 + diphosphate [RHEA:47844]
  2-(2-carboxy-4-methylthiazol-5-yl)ethyl phosphate + 4-amino-2-methyl-5-(diphosphooxymethyl)pyrimidine + 2 H(+) = thiamine phosphate + CO2 + diphosphate [RHEA:47848]
  4-methyl-5-(2-phosphooxyethyl)-thiazole + 4-amino-2-methyl-5-(diphosphooxymethyl)pyrimidine + H(+) = thiamine phosphate + diphosphate [RHEA:22328]

Sub-pathway: thiamine diphosphate from thiamine phosphate
Step 1 of 1: thiamine-phosphate kinase (EC 2.7.4.16). Genes: thiL (FHS37_006337, A0A7W7PVV9)
  thiamine phosphate + ATP = thiamine diphosphate + ADP [RHEA:15913]

Not placed at a step:
Member: glycine oxidase (EC 1.4.3.19). Genes: FHS37_000348 (A0A7W7LUH4)
  glycine + O2 + H2O = glyoxylate + H2O2 + NH4(+) [RHEA:11532]
Member: phosphomethylpyrimidine synthase (EC 4.1.99.17). Genes: thiC (FHS37_001920, A0A7W7LWQ9)
  5-amino-1-(5-phospho-beta-D-ribosyl)imidazole + S-adenosyl-L-methionine = 4-amino-2-methyl-5-(phosphooxymethyl)pyrimidine + CO + 5'-deoxyadenosine + formate + L-methionine + 3 H(+) [RHEA:24840]
Member: thiazole synthase (EC 2.8.1.10). Genes: thiG (FHS37_000350, A0A7W7LTT4)
  [ThiS sulfur-carrier protein]-C-terminal-Gly-aminoethanethioate + 2-iminoacetate + 1-deoxy-D-xylulose 5-phosphate = [ThiS sulfur-carrier protein]-C-terminal Gly-Gly + 2-[(2R,5Z)-2-carboxy-4-methylthiazol-5(2H)-ylidene]ethyl phosphate + 2 H2O + H(+) [RHEA:26297]
